# protein kinase A (PKA) signaling pathway

Organism: Ictidomys tridecemlineatus
Source: Rat Genome Database Pathway Ontology annotations
Evidence codes: ISO sequence orthology

Protein kinase A (PKA) signaling is a widely used intracellular pathway and the major route for channeling the cAMP signal. cAMP is regulated by adenylyl cyclases that produce it and phosphodiesterases that hydrolyze it. Compartmentalization of PKA signaling is mediated by the AKAP family of scaffold proteins that bring together the kinase, cAMP modulators and sometimes the targets.

Genes annotated directly (49):
- Pde11a (phosphodiesterase 11A): ISO PMID:17376027
- Crhr2 (corticotropin releasing hormone receptor 2): ISO PMID:15911134
- Pde4d (phosphodiesterase 4D): ISO PMID:11296225; ISO PMID:17376027
- Adcy8 (adenylate cyclase 8): ISO PMID:18948702
- Pde4b (phosphodiesterase 4B): ISO PMID:17376027
- Adcy1 (adenylate cyclase 1): ISO PMID:18948702
- Adcy6 (adenylate cyclase 6): ISO PMID:15579502; ISO PMID:18948702
- Pde8a (phosphodiesterase 8A): ISO PMID:17376027
- Akap9 (A-kinase anchoring protein 9): ISO PMID:14715913
- Akap14 (A-kinase anchoring protein 14): ISO PMID:14715913
- Akap6 (A-kinase anchoring protein 6): ISO PMID:11296225; ISO PMID:14715913
- Akap13 (A-kinase anchoring protein 13): ISO PMID:14715913
- Prkaca (protein kinase cAMP-activated catalytic subunit alpha): ISO PMID:14715913
- Pde4c (phosphodiesterase 4C): ISO PMID:17376027
- Akap1 (A-kinase anchoring protein 1): ISO PMID:14715913
- Pde7a (phosphodiesterase 7A): ISO PMID:17376027
- Prkar2b (protein kinase cAMP-dependent type II regulatory subunit beta): ISO PMID:14715913
- Adcy3 (adenylate cyclase 3): ISO PMID:18948702
- Prkar1a (protein kinase cAMP-dependent type I regulatory subunit alpha): ISO PMID:14715913
- Adcy4 (adenylate cyclase 4): ISO PMID:18948702
- Pde10a (phosphodiesterase 10A): ISO PMID:17376027
- Pde1c (phosphodiesterase 1C): ISO PMID:17376027
- Prkacb (protein kinase cAMP-activated catalytic subunit beta): ISO PMID:14715913
- Pde3a (phosphodiesterase 3A): ISO PMID:17376027
- Akap8 (A-kinase anchoring protein 8): ISO PMID:14715913
- Akap7 (A-kinase anchoring protein 7): ISO PMID:14715913; ISO PMID:17901878
- Pde2a (phosphodiesterase 2A): ISO PMID:17376027
- Glp1r (glucagon like peptide 1 receptor): ISO PMID:10446905
- Pde8b (phosphodiesterase 8B): ISO PMID:17376027
- Akap4 (A-kinase anchoring protein 4): ISO PMID:14715913
- Prkar1b (protein kinase cAMP-dependent type I regulatory subunit beta): ISO PMID:14715913
- Akap5 (A-kinase anchoring protein 5): ISO PMID:14715913
- Pde4a (phosphodiesterase 4A): ISO PMID:17376027
- Akap11 (A-kinase anchoring protein 11): ISO PMID:14715913; ISO PMID:18385542
- Adcy10 (adenylate cyclase 10): ISO PMID:18948702
- Akap3 (A-kinase anchoring protein 3): ISO PMID:14715913
- Akap10 (A-kinase anchoring protein 10): ISO PMID:14715913
- Palm2akap2 (PALM2 and AKAP2 fusion): ISO PMID:14715913
- Akap12 (A-kinase anchoring protein 12): ISO PMID:14715913
- Pde3b (phosphodiesterase 3B): ISO PMID:17376027
- Pde1b (phosphodiesterase 1B): ISO PMID:17376027
- Pde1a (phosphodiesterase 1A): ISO PMID:17376027
- Adcy2 (adenylate cyclase 2): ISO PMID:18948702
- Pde7b (phosphodiesterase 7B): ISO PMID:17376027
- Prkar2a (protein kinase cAMP-dependent type II regulatory subunit alpha): ISO PMID:14715913
- Ezr (ezrin): ISO PMID:14715913
- Adcy7 (adenylate cyclase 7): ISO PMID:18948702
- Adcy5 (adenylate cyclase 5): ISO PMID:18948702
- Adcy9 (adenylate cyclase 9): ISO PMID:18948702

Identifier: PW:0000543
Parent terms: is a signaling pathway involving second messengers; is a serine/threonine-specific kinase mediated signaling pathway
